Tricarboxylic acid cycle in Archaeoglobus fulgidus DSM 4304

Class: Carbohydrate metabolism. Proteins placed by automatic annotation (unreviewed entries).

Sub-pathway: isocitrate from oxaloacetate
Step 1 of 2: citrate synthase (unknown stereospecificity) (EC 2.3.3.16); citrate (Si)-synthase (EC 2.3.3.1). Genes: AF_1340 (O28929)
  oxaloacetate + acetyl-CoA + H2O = citrate + CoA + H(+) [RHEA:16845]
